# Arginine and proline metabolism - Apilactobacillus bombintestini
KEGG pathway abom00330
Organism: Apilactobacillus bombintestini (Prokaryotes > Bacteria > Bacilli > Apilactobacillus)
Genes are placed on KEGG's reference pathway by orthology. The organism may not use every step.
Class: Metabolism > Amino acid metabolism

Reactions:
- (S)-1-Pyrroline-5-carboxylate <=> L-Proline. L-Proline + NADP+ <=> (S)-1-Pyrroline-5-carboxylate + NADPH + H+ (R01251, EC 1.5.1.2). Catalysed by pyrroline-5-carboxylate reductase: proC (D7I45_05305).
- (S)-1-Pyrroline-5-carboxylate <=> L-Proline. L-Proline + NAD+ <=> (S)-1-Pyrroline-5-carboxylate + NADH + H+ (R01248, EC 1.5.1.2). Catalysed by pyrroline-5-carboxylate reductase: proC.
- L-1-Pyrroline-3-hydroxy-5-carboxylate => Hydroxyproline. Hydroxyproline + NAD+ <=> L-1-Pyrroline-3-hydroxy-5-carboxylate + NADH + H+ (R03291, EC 1.5.1.2). Catalysed by pyrroline-5-carboxylate reductase: proC.
- L-1-Pyrroline-3-hydroxy-5-carboxylate => Hydroxyproline. Hydroxyproline + NADP+ <=> L-1-Pyrroline-3-hydroxy-5-carboxylate + NADPH + H+ (R03293, EC 1.5.1.2). Catalysed by pyrroline-5-carboxylate reductase: proC.
- Peptide => L-Proline. Peptide + H2O <=> L-Proline + Peptide (R00135, EC 3.4.11.5). Catalysed by proline iminopeptidase: D7I45_01695.
